Protein modification > phosphorylation > protein kinase (TLK)
Arabidopsis thaliana, MapMan bin assignment (MapMan store resource 532)

Identifier: 18.4.20
Parent bin: Protein modification > phosphorylation

Genes assigned to this bin (1):
- TSL (Protein kinase superfamily protein)
